Cysteine and methionine metabolism - Novosphingobium capsulatum
KEGG pathway ncp00270
Organism: Novosphingobium capsulatum (Prokaryotes > Bacteria > Alphaproteobacteria > Novosphingobium)
The steps and any description are KEGG's general ones. This genome's genes are matched to them by orthology.
Only part of this genome's gene assignments is listed here.
Class: Metabolism > Amino acid metabolism

Cysteine and methionine are sulfur-containing amino acids. Cysteine is synthesized from serine through different pathways in different organism groups. In bacteria and plants, cysteine is converted from serine (via acetylserine) by transfer of hydrogen sulfide. In animals, methionine-derived homocysteine is used as sulfur source and its condensation product with serine (cystathionine) is converted to cysteine. Cysteine is metabolized to pyruvate in multiple routes. Methionine is an essential amino acid, which animals cannot synthesize. In bacteria and plants, methionine is synthesized from aspartate. S-Adenosylmethionine (SAM), synthesized from methionine and ATP, is a methyl group donor in many important transfer reactions including DNA methylation for regulation of gene expression. SAM may also be used to regenerate methionine in the methionine salvage pathway.

## Methionine degradation (module M00035, partly present)
1. L-Methionine => S-Adenosyl-L-methionine. Orthophosphate + Diphosphate + S-Adenosyl-L-methionine <=> ATP + L-Methionine + H2O (R00177, EC 2.5.1.6). Catalysed by S-adenosylmethionine synthetase: metK (U0041_01790).
2. S-Adenosyl-L-methionine => S-Adenosyl-L-homocysteine. Reaction R04858.
3. S-Adenosyl-L-homocysteine => L-Homocysteine. S-Adenosyl-L-homocysteine + H2O <=> Adenosine + L-Homocysteine (R00192, EC 3.13.2.1). Catalysed by adenosylhomocysteinase: ahcY (U0041_13360).
4. L-Serine + L-Homocysteine => L-Cystathionine. Reaction R01290.

## Further reactions
- 5'-Methylthioadenosine => 5-Methylthio-D-ribose. 5'-Methylthioadenosine + H2O <=> Adenine + 5-Methylthio-D-ribose (R01401, EC 3.2.2.9). Catalysed by adenosylhomocysteine nucleosidase: U0041_11885.
- 5'-Methylthioadenosine => S-Methyl-5-thio-D-ribose 1-phosphate. 5'-Methylthioadenosine + Orthophosphate <=> Adenine + S-Methyl-5-thio-D-ribose 1-phosphate (R01402, EC 2.4.2.28). Catalysed by 5'-methylthioadenosine phosphorylase: mtnP (U0041_06465); purine-nucleoside/S-methyl-5'-thioadenosine phosphorylase / adenosine deaminase: pgeF (U0041_01125).
- L-Aspartate => 4-Phospho-L-aspartate. ATP + L-Aspartate <=> ADP + 4-Phospho-L-aspartate (R00480, EC 2.7.2.4). Catalysed by aspartate kinase: U0041_05545.
- L-Cystathionine => L-Homocysteine. L-Cystathionine + H2O <=> L-Homocysteine + Ammonia + Pyruvate (R01286, EC 4.4.1.13). Catalysed by cysteine-S-conjugate beta-lyase: metC (U0041_07700).
- S-Adenosyl-L-homocysteine => S-Ribosyl-L-homocysteine. S-Adenosyl-L-homocysteine + H2O <=> S-Ribosyl-L-homocysteine + Adenine (R00194, EC 3.2.2.9). Catalysed by adenosylhomocysteine nucleosidase: U0041_11885.
- L-Serine <=> O-Acetyl-L-serine. L-Serine + Acetyl-CoA <=> O-Acetyl-L-serine + CoA (R00586, EC 2.3.1.30). Catalysed by serine O-acetyltransferase: epsC (U0041_06605), epsC (U0041_09990).
- 2-Oxobutanoate <=> (S)-2-Aminobutanoate. (S)-2-Aminobutanoate + 2-Oxoglutarate <=> 2-Oxobutanoate + L-Glutamate (R10991, EC 2.6.1.42). Catalysed by branched-chain amino acid aminotransferase: U0041_06635.
- L-Cysteine <=> Pyruvate. L-Cysteine + H2O <=> Hydrogen sulfide + Pyruvate + Ammonia (R00782, EC 4.4.1.13). Catalysed by cysteine-S-conjugate beta-lyase: metC.
- Mercaptopyruvate => Pyruvate. Mercaptopyruvate + Thioredoxin <=> Hydrogen sulfide + Pyruvate + Thioredoxin disulfide (R03105, EC 2.8.1.2). Catalysed by thiosulfate/3-mercaptopyruvate sulfurtransferase: sseA (U0041_07705).
- L-Cystine => Thiocysteine. L-Cystine + H2O <=> Pyruvate + Ammonia + Thiocysteine (R02408, EC 4.4.1.13). Catalysed by cysteine-S-conjugate beta-lyase: metC.
- 3-Phosphonooxypyruvate <=> 3-Phospho-D-glycerate. 3-Phospho-D-glycerate + NAD+ <=> 3-Phosphonooxypyruvate + NADH + H+ (R01513, EC 1.1.1.95). Catalysed by D-3-phosphoglycerate dehydrogenase / 2-oxoglutarate reductase: serA (U0041_05315).
- (2R)-3-Sulfolactate <=> 3-Sulfopyruvate. (2R)-3-Sulfolactate + NAD+ <=> 3-Sulfopyruvate + NADH + H+ (R07136, EC 1.1.1.37). Catalysed by malate dehydrogenase: mdh (U0041_07265).

## Modules complete in this genome
- Cysteine biosynthesis, serine => cysteine (M00021)
